AGORA2 Bifidobacterium adolescentis ERR1203960: Starch and sucrose metabolism
Organism: Bifidobacterium adolescentis ERR1203960
27 reactions and 18 genes.

1. Alpha-Amylase, Extracellular (Strch1 -> Strch2)
   8 H2O + starch, structure 1 (1,6-{7[1,4-Glc], 4[1,4-Glc]}) -> 8 D-glucose + starch, structure 2 (1,6-{2[1,4-Glc], [1,4-Glc]})  (extracellular space)

2. Oligo-1, 6-Glucosidase (Strch2 ->Strch3), Extracellular
   H2O + starch, structure 2 (1,6-{2[1,4-Glc], [1,4-Glc]}) -> D-glucose + Maltose  (extracellular space)

3. Amylopectin hydrolysis
   Amylopectin, 900 repeat units + 299 H2O -> 300 maltotriose  (extracellular space)

4. amylose hydrolysis by alpha-1,4-amylase, EC 3.2.1.1
   amylose (n=300 repeat units, alpha-1,4-glc) + 199 H2O -> 100 D-glucose + 100 Maltose  (extracellular space)

5. starch hydrolysis by alpha-1,4-amylase and alpha-1,6 pullulanase, EC 3.2.1.1
   499 H2O + Resistant starch -> 100 D-glucose + 100 Maltose + 300 maltotriose  (extracellular space)

6. 1,4-beta-D-Glucan glucohydrolase, EC 3.2.1.21
   cellobiose + H2O -> 2 D-glucose  (cytosol)
   Genes: ERR1203960.contigs.RAST.CDS.87 or ERR1203960.contigs.RAST.CDS.1831 or ERR1203960.contigs.RAST.CDS.532 or ERR1203960.contigs.RAST.CDS.753 or ERR1203960.contigs.RAST.CDS.859 or ERR1203960.contigs.RAST.CDS.86

7. beta-glucosidase (methyl-alpha-D-glucoside), EC 3.2.1.21
   H2O + alpha-Methyl-D-glucoside <-> D-glucose + methanol  (cytosol)
   Genes: ERR1203960.contigs.RAST.CDS.532 or ERR1203960.contigs.RAST.CDS.87 or ERR1203960.contigs.RAST.CDS.1831 or ERR1203960.contigs.RAST.CDS.86 or ERR1203960.contigs.RAST.CDS.753 or ERR1203960.contigs.RAST.CDS.859

8. beta-glucosidase, EC 3.2.1.21
   H2O + beta-Methylglucoside <-> D-glucose + methanol  (cytosol)
   Genes: ERR1203960.contigs.RAST.CDS.532 or ERR1203960.contigs.RAST.CDS.87 or ERR1203960.contigs.RAST.CDS.1831 or ERR1203960.contigs.RAST.CDS.86 or ERR1203960.contigs.RAST.CDS.753 or ERR1203960.contigs.RAST.CDS.859

9. Maltodextrin glucosidase (dextrin), EC 3.2.1.20
   Dextrin + 5 H2O -> 6 D-glucose  (cytosol)
   Genes: ERR1203960.contigs.RAST.CDS.57

10. beta-fructofuranosidase, EC 3.2.1.26
   H2O + Sucrose 6-phosphate -> D-Fructose + D-Glucose 6-phosphate  (cytosol)
   Genes: ERR1203960.contigs.RAST.CDS.1657

11. glycogen phosphorylase
   Glycogen + phosphate -> D-Glucose 1-phosphate  (cytosol)
   Genes: ERR1203960.contigs.RAST.CDS.794

12. Isomaltose 6-alpha-D-glucanohydrolase, EC 3.2.1.10
   H2O + Isomaltose, Brachiose -> 2 D-glucose  (cytosol)
   Genes: ERR1203960.contigs.RAST.CDS.57

13. maltose-6-phosphate hydrolase, EC 3.2.1.122
   H2O + Maltose 6-phosphate -> D-Glucose 6-phosphate + D-glucose  (cytosol)

14. maltose trehalose isomerase, EC 5.4.99.16
   Trehalose <-> Maltose  (cytosol)
   Genes: ERR1203960.contigs.RAST.CDS.162

15. Amylomaltase (maltotriose), EC 2.4.1.25
   Maltose + maltotriose -> D-glucose + Maltotetraose  (cytosol)
   Genes: ERR1203960.contigs.RAST.CDS.403 or ERR1203960.contigs.RAST.CDS.163

16. Amylomaltase (maltotetraose), EC 2.4.1.25
   Maltose + Maltotetraose -> D-glucose + maltopentaose  (cytosol)
   Genes: ERR1203960.contigs.RAST.CDS.163 or ERR1203960.contigs.RAST.CDS.403

17. Amylomaltase (maltopentaose), EC 2.4.1.25
   Maltose + maltopentaose -> D-glucose + Maltohexaose  (cytosol)
   Genes: ERR1203960.contigs.RAST.CDS.163 or ERR1203960.contigs.RAST.CDS.403

18. Amylomaltase (maltohexaose), EC 2.4.1.25
   Maltose + Maltohexaose -> D-glucose + maltoheptaose  (cytosol)
   Genes: ERR1203960.contigs.RAST.CDS.403 or ERR1203960.contigs.RAST.CDS.163

19. Maltodextrin glucosidase (maltoheptaose), EC 3.2.1.1
   H2O + maltoheptaose -> D-glucose + Maltohexaose  (cytosol)
   Genes: ERR1203960.contigs.RAST.CDS.57

20. Maltodextrin glucosidase (maltohexaose), EC 3.2.1.1
   H2O + Maltohexaose -> D-glucose + maltopentaose  (cytosol)
   Genes: ERR1203960.contigs.RAST.CDS.57

21. Maltodextrin glucosidase (maltopentaose), EC 3.2.1.1
   H2O + maltopentaose -> D-glucose + Maltotetraose  (cytosol)
   Genes: ERR1203960.contigs.RAST.CDS.57

22. Maltodextrin glucosidase (maltotetraose), EC 3.2.1.1
   H2O + Maltotetraose -> D-glucose + maltotriose  (cytosol)
   Genes: ERR1203960.contigs.RAST.CDS.57

23. Maltodextrin Glucosidase (Maltotriose), EC 3.2.1.20
   H2O + maltotriose -> D-glucose + Maltose  (cytosol)
   Genes: ERR1203960.contigs.RAST.CDS.57

24. Alpha-Glucosidase, EC 3.2.1.20
   H2O + Maltose -> 2 D-glucose  (cytosol)
   Genes: ERR1203960.contigs.RAST.CDS.57 or (ERR1203960.contigs.RAST.CDS.164 or ERR1203960.contigs.RAST.CDS.1496 or ERR1203960.contigs.RAST.CDS.553) or ERR1203960.contigs.RAST.CDS.90

25. maltose O-acetyltransferase, EC 2.3.1.79
   Acetyl-CoA + Maltose <-> Acetyl-maltose + CoA  (cytosol)
   Genes: ERR1203960.contigs.RAST.CDS.1655 or ERR1203960.contigs.RAST.CDS.526

26. pullulane hydrolysis by alpha-1,6 pullulanase and alpha-amylase, EC 3.2.1.41
   399 H2O + pullulan (n=1200 repeat units, alpha-1,4 and alph-1,6 bounds) -> 400 maltotriose  (extracellular space)

27. trehalose-6-phosphate hydrolase, EC 3.2.1.93
   H2O + alpha,alpha-Trehalose 6-phosphate -> D-Glucose 6-phosphate + D-glucose  (cytosol)

Genes: ERR1203960.contigs.RAST.CDS.403, ERR1203960.contigs.RAST.CDS.163, ERR1203960.contigs.RAST.CDS.87, ERR1203960.contigs.RAST.CDS.1831, ERR1203960.contigs.RAST.CDS.532, ERR1203960.contigs.RAST.CDS.753, ERR1203960.contigs.RAST.CDS.859, ERR1203960.contigs.RAST.CDS.86, ERR1203960.contigs.RAST.CDS.57, ERR1203960.contigs.RAST.CDS.1657, ERR1203960.contigs.RAST.CDS.794, ERR1203960.contigs.RAST.CDS.164, ERR1203960.contigs.RAST.CDS.1496, ERR1203960.contigs.RAST.CDS.553, ERR1203960.contigs.RAST.CDS.90, ERR1203960.contigs.RAST.CDS.1655, ERR1203960.contigs.RAST.CDS.526, ERR1203960.contigs.RAST.CDS.162